coenzyme A biosynthesis I (prokaryotic)

Organism: Ricinus communis
Source: CastorbeanCyc enzyme list, placed on PMN pathways by enzyme name (computationally predicted pathway/genome database)

Identifier: COA-PWY
Synonyms: CoA biosynthesis
Pathway class: Coenzyme A Biosynthesis
Part of: superpathway of pantothenate and coenzymeA biosynthesis
Linked pathways: (R)-4'-phosphopantothenate -> phosphopantothenate biosynthesis I; 3'-dephospho-CoA -> citrate lyase activation
Evidence in the reference record: experimental

Summary (from the reference record of this pathway):
General background: Coenzyme A (CoA) is a cofactor of ubiquitous occurrence in plants, bacteria and animals needed in a large number of enzymatic reactions central to intermediary metabolism, including the oxidation of fatty acids, carbohydrates, and amino acids. Coenzyme A is the common acyl carrier in prokaryotic and eukaryotic cells required for a multitude of reactions for both biosynthetic and degradative pathways amongst others forming derivatives that are key intermediates in energy metabolism [PMID 16415216]. The biosynthesis of CoA is of equal importance with regard to its recognition as a target for antibacterial drug discovery and to the association of human neurodegenerative disorder with mutations in pantothenate kinase [PMID 15893380]. About the pathway: The biosynthesis of CoA is carried out from pantothenate in five enzymatic steps. All of the enzymes involved have been recently identified in Arabidopsis thaliana and the metabolic sequence confirmed in vitro by combining the recombinant enzymes [PMID 12860978]. Pantothenate kinase, the enzyme catalyzing the first step, phosphorylates 4'-phosphopantothenate to 4'-phosphopantothenate followed by the addition of cysteine resulting in the formation of (R)-4'-phospho-N-pantothenoylcysteine (PPC). PPC is decarboxylated in the next reaction to 4'-phosphopantetheine and then in two successive reactions converted to CoA by the enzymatic action of 4'-phosphopantetheine adenylyltransferase and dephospho-CoA kinase [PMID 12860978] [PMID 12614618]. The reactions in the biosynthetic route towards CoA parallel the reaction sequence obtained in bacteria but differ regarding the functionality of the involved enzymes. In plants every step is catalyzed by single monofunctional enzymes, whereas in bacteria and mammals bifunctional enzymes are employed [PMID 16415216].

Steps:
1. (R)-4'-phosphopantothenate + L-cysteine + CTP => (R)-4'-phosphopantothenoyl-L-cysteine + diphosphate + CMP + H+ (EC 6.3.2.5; P-PANTOCYSLIG-RXN)
   enzyme: phosphopantothenoylcysteine synthetase, encoded by 29908.T000010, 29908.T000011, 58392.T000001, 32058.T000001
2. H+ + (R)-4'-phosphopantothenoyl-L-cysteine => 4'-phosphopantetheine + CO2 (EC 4.1.1.36; P-PANTOCYSDECARB-RXN)
   enzyme: 4'-phosphopantothenoylcysteine decarboxylase, encoded by 58392.T000001, 30147.T000081, 30147.T000082, 29660.T000006, 32058.T000001
3. H+ + 4'-phosphopantetheine + ATP => 3'-dephospho-CoA + diphosphate (EC 2.7.7.3; PANTEPADENYLYLTRAN-RXN)
   enzyme: pantetheine-phosphate adenylyltransferase, encoded by 28069.T000002, 29634.T000065, 29660.T000005
4. 3'-dephospho-CoA + ATP => coenzyme A + ADP + H+ (EC 2.7.1.24; DEPHOSPHOCOAKIN-RXN)
   enzyme: dephospho-CoA kinase, encoded by 29929.T000097, 33620.T000002

Genes (12): 29908.T000010, 29908.T000011, 58392.T000001, 32058.T000001, 30147.T000081, 30147.T000082, 29660.T000006, 28069.T000002, 29634.T000065, 29660.T000005, 29929.T000097, 33620.T000002
